RNA biosynthesis > RNA polymerase II-dependent transcription > transcription initiation > TFIIf basal transcription factor heterodimer > subunit alpha
Allium sativum, MapMan bin assignment (PLAZA 5.0)

Identifier: 15.3.3.4.1
Parent bin: RNA biosynthesis > RNA polymerase II-dependent transcription > transcription initiation > TFIIf basal transcription factor heterodimer

Genes assigned to this bin (2):
- Asa0G00310
- Asa5G03971
